Organism: Oryza sativa Kitaake
Source: MapMan bin assignment (PLAZA 5.0)

Genes assigned to this bin (2):
- OsKitaake02g385900
- OsKitaake10g113700

MapMan bin: External stimuli response > pathogen > pattern-triggered immunity (PTI) network > bacterial elicitor response > protein kinase (PCRK)
Identifier: 26.9.1.1.3
Parent bin: External stimuli response > pathogen > pattern-triggered immunity (PTI) network > bacterial elicitor response
